EMBL GEMs Nocardia donostiensis W9944: Inorganic Ion Transport and Metabolism
Organism: Nocardia donostiensis W9944
20 reactions and 11 genes.
The model file names no subsystems; reactions are grouped by the subsystem or pathway that their identifiers have in BiGG, VMH, KEGG or MetaCyc, so a group may be only a fragment of its pathway.

reaction | equation | compartment | EC | gene rule | PMID
Calcium (Ca+2) transport out via proton antiport (periplasm) | Calcium [cytosol] + H+ [periplasm] → H+ [cytosol] + Calcium [periplasm] | several | - | - | -
Glycosyl transferase | Enterochelin + UDPglucose → H+ + UDP + Enterobactin monoglycosylated | cytosol | - | - | -
Glycosyl transferase | UDPglucose + Enterobactin monoglycosylated → H+ + UDP + Salmochelin-S4 | cytosol | - | - | -
FMNH2-dependent monooxygenase (methanesulfonate) | Reduced FMN + Methanesulfonate + O2 → Formaldehyde + FMN + H+ + H2O + Sulfite | cytosol | 1.14.14.5 | WP_081513479.1 | -
Enterochelin transport (secretion periplasm) | Enterochelin [periplasm] + H+ [periplasm] → H+ [cytosol] + Enterochelin [extracellular space] | several | - | WP_077121875.1 | -
Ferroxidase | 4 Fe2+ + 4 H+ + O2 → 4 Fe3+ + 2 H2O | periplasm | 1.16.3.1 | WP_081514783.1 or WP_081514838.1 or WP_081514987.1 | -
Magnesium (Mg+2) ABC transporter (ubtake, periplasm) | ATP [cytosol] + H2O [cytosol] + Magnesium [periplasm] → ADP [cytosol] + H+ [cytosol] + Magnesium [cytosol] + Phosphate [cytosol] | several | 3.6.3.2 | WP_077115759.1 | -
Manganese (Mn+2) transport out via proton antiport (periplasm) | Mn2+ [cytosol] + H+ [periplasm] → H+ [cytosol] + Mn2+ [periplasm] | several | - | WP_077114723.1 | -
Sodium proton antiporter (H:NA is 2) (periplasm) | Sodium [cytosol] + 2 H+ [periplasm] → 2 H+ [cytosol] + Sodium [periplasm] | several | - | WP_077115401.1 | -
Ammonia reversible transport (periplasm) | Ammonium [periplasm] ⇌ Ammonium [cytosol] | several | - | none (spontaneous) | -
O2 transport via diffusion (periplasm) | O2 [periplasm] ⇌ O2 [cytosol] | several | - | none (spontaneous) | -
Salmochelin S4 transport secretion periplasm | H+ [periplasm] + Salmochelin-S4 [periplasm] → H+ [cytosol] + Salmochelin-S4 [extracellular space] | several | - | - | -
Cobalt (Co+2) transport out via proton antiport (periplasm) | Co2+ [cytosol] + H+ [periplasm] → H+ [cytosol] + Co2+ [periplasm] | several | - | WP_077114723.1 | -
Cobalt transport in via permease (no H+) | Co2+ [periplasm] → Co2+ [cytosol] | several | - | - | -
Potassium transport in via proton symport (periplasm) | H+ [periplasm] + Potassium [periplasm] → H+ [cytosol] + Potassium [cytosol] | several | - | WP_077117402.1 or WP_077118106.1 | -
Potassium transport out via proton antiport (periplasm) | Potassium [cytosol] + H+ [periplasm] → H+ [cytosol] + Potassium [periplasm] | several | - | WP_077117891.1 | -
Nickle (Ni+2) transport out via proton antiport (periplasm) | Nickel [cytosol] + H+ [periplasm] → H+ [cytosol] + Nickel [periplasm] | several | - | WP_077114723.1 | -
Nickel (+2) transport in via permease (no H+) | Nickel [periplasm] → Nickel [cytosol] | several | - | - | -
Zinc (Zn+2) transport out via proton antiport (periplasm) | Zinc [cytosol] + H+ [periplasm] → H+ [cytosol] + Zinc [periplasm] | several | - | WP_077114723.1 | -
Zinc transport in via permease (no H+) | Zinc [periplasm] → Zinc [cytosol] | several | - | - | -

Genes: WP_077114723.1, WP_081513479.1, WP_077121875.1, WP_081514783.1, WP_081514838.1, WP_081514987.1, WP_077117402.1, WP_077118106.1, WP_077117891.1, WP_077115759.1, WP_077115401.1